A KEGG organism pathway
Organism: Lemur catta (Ring-tailed lemur) (Eukaryotes > Animals > Mammals > Primates)
The steps and any description are KEGG's general ones. This genome's genes are matched to them by orthology.

Genes:
* 123620256: large subunit ribosomal protein L32e [K02912]
* RPL23A (123620266): 60S ribosomal protein L23a [K02893]
* 123620340: large subunit ribosomal protein L11 [K02867]
* MRPS23 (123620445): 28S ribosomal protein S23, mitochondrial isoform X1 [K17402]
* MRPL52 (123620599): 39S ribosomal protein L52, mitochondrial isoform X1 [K17433]
* 123620710: large subunit ribosomal protein L26e [K02898]
* MRPL27 (123620719): 39S ribosomal protein L27, mitochondrial [K02899]
* MRPL10 (123620791): 39S ribosomal protein L10, mitochondrial [K02864]
* MRPL45 (123620799): 39S ribosomal protein L45, mitochondrial [K17426]
* RPL23 (123620814): 60S ribosomal protein L23 [K02894]
* RPL19 (123620821): 60S ribosomal protein L19 [K02885]
* RPL27 (123620990): 60S ribosomal protein L27 [K02901]
* 123621050: small subunit ribosomal protein S27e [K02978]
* 123621074: large subunit ribosomal protein L22e [K02891]
* 123621504: small subunit ribosomal protein S6e [K02991]
* 123621568: large subunit ribosomal protein L7e [K02937]
* 123621733: large subunit ribosomal protein L44e [K02929]
* 123621936: large subunit ribosomal protein L32e [K02912]
* 123621937: large subunit ribosomal protein L17e [K02880]
* 123622352: small subunit ribosomal protein S25e [K02975]
* MRPS26 (123622531): 28S ribosomal protein S26, mitochondrial [K17405]
* 123622580: large subunit ribosomal protein L17e [K02880]
* RPS21 (123622756): 40S ribosomal protein S21 [K02971]
* RSL24D1 (123622935): probable ribosome biogenesis protein RLP24 [K02896]
* 123623022: small subunit ribosomal protein S25e [K02975]
* RPSA (123623135): 40S ribosomal protein SA [K02998]
* RPL29 (123623207): 60S ribosomal protein L29 [K02905]
* 123623302: large subunit ribosomal protein L21e [K02889]
* 123623361: small subunit ribosomal protein S4e [K02987]
* 123623404: small subunit ribosomal protein S14e [K02955]
* RACK1 (123623420): receptor of activated protein C kinase 1 [K14753]
* RPLP1 (123623537): 60S acidic ribosomal protein P1 [K02942]
* RPL14 (123623551): 60S ribosomal protein L14 [K02875]
* 123623714: large subunit 28S/25S ribosomal RNA [K01982]
* RPL13A (123623824): 60S ribosomal protein L13a isoform X1 [K02872]
* RPS11 (123623825): 40S ribosomal protein S11 [K02949]
* RPL18 (123623867): 60S ribosomal protein L18 [K02883]
* RPS19 (123624060): 40S ribosomal protein S19 [K02966]
* 123624336: large subunit ribosomal protein L39e [K02924]
* RPS16 (123624342): 40S ribosomal protein S16 [K02960]
* MRPS12 (123624359): 28S ribosomal protein S12, mitochondrial [K02950]
* 123624649: large subunit ribosomal protein L37e [K02922]
* RPS9 (123624679): 40S ribosomal protein S9 [K02997]
* RPL28 (123624705): 60S ribosomal protein L28 [K02903]
* MRPL1 (123624758): 39S ribosomal protein L1, mitochondrial isoform X1 [K02863]
* RPS5 (123624775): 40S ribosomal protein S5 [K02989]
* RPL13 (123625397): 60S ribosomal protein L13 [K02873]
* 123625527: small subunit 18S ribosomal RNA [K01979]
* 123625528: small subunit 18S ribosomal RNA [K01979]
* 123625529: large subunit 5.8S ribosomal RNA [K01986]
* 123625530: small subunit 18S ribosomal RNA [K01979]
* 123625531: small subunit 18S ribosomal RNA [K01979]
* 123625532: small subunit 18S ribosomal RNA [K01979]
* 123625533: small subunit 18S ribosomal RNA [K01979]
* 123625534: small subunit 18S ribosomal RNA [K01979]
* 123625535: small subunit 18S ribosomal RNA [K01979]
* 123625536: small subunit 18S ribosomal RNA [K01979]
* 123625537: large subunit 28S/25S ribosomal RNA [K01982]
* 123625538: large subunit 5.8S ribosomal RNA [K01986]
* 123625539: large subunit 28S/25S ribosomal RNA [K01982]
* 123625540: large subunit 28S/25S ribosomal RNA [K01982]
* 123625541: large subunit 28S/25S ribosomal RNA [K01982]
* 123625542: large subunit 28S/25S ribosomal RNA [K01982]
* 123625543: large subunit 28S/25S ribosomal RNA [K01982]
* 123625544: large subunit 28S/25S ribosomal RNA [K01982]
* 123625545: large subunit 28S/25S ribosomal RNA [K01982]
* 123625546: large subunit 28S/25S ribosomal RNA [K01982]
* 123625547: large subunit 28S/25S ribosomal RNA [K01982]
* 123625548: large subunit 5.8S ribosomal RNA [K01986]
* 123625549: large subunit 5.8S ribosomal RNA [K01986]
* 123625550: large subunit 5.8S ribosomal RNA [K01986]
* 123625551: large subunit 5.8S ribosomal RNA [K01986]
* 123625552: large subunit 5.8S ribosomal RNA [K01986]
* 123625553: large subunit 5.8S ribosomal RNA [K01986]
* 123625554: large subunit 5.8S ribosomal RNA [K01986]
* 123625555: large subunit 5.8S ribosomal RNA [K01986]
* MRPS25 (123625634): 28S ribosomal protein S25, mitochondrial [K17404]
* 123625843: large subunit ribosomal protein L34 [K02914]
* RPLP0 (123625940): 60S acidic ribosomal protein P0 [K02941]
* RPL6 (123626030): 60S ribosomal protein L6 isoform X1 [K02934]
* 123626070: large subunit ribosomal protein L21e [K02889]
* 123626150: large subunit ribosomal protein L7e [K02937]
* MRPL40 (123626267): 39S ribosomal protein L40, mitochondrial [K17421]
* 123626343: small subunit ribosomal protein S21e [K02971]
* 123627148: large subunit 5S ribosomal RNA [K01981]
* MRPS18C (123627240): 28S ribosomal protein S18c, mitochondrial [K02963]
* 123627609: large subunit 5.8S ribosomal RNA [K01986]
* 123627610: large subunit 5.8S ribosomal RNA [K01986]
* 123627611: large subunit 5.8S ribosomal RNA [K01986]
* 123627628: small subunit 18S ribosomal RNA [K01979]
* 123627629: small subunit 18S ribosomal RNA [K01979]
* 123627630: small subunit 18S ribosomal RNA [K01979]
* 123627631: large subunit 28S/25S ribosomal RNA [K01982]
* 123627632: large subunit 28S/25S ribosomal RNA [K01982]
* 123627633: large subunit 28S/25S ribosomal RNA [K01982]
* RPL34 (123627740): 60S ribosomal protein L34 [K02915]
* 123627801: large subunit 5S ribosomal RNA [K01981]
* 123627807: large subunit 5S ribosomal RNA [K01981]
* 123627818: large subunit 5S ribosomal RNA [K01981]
* 123627830: large subunit 5S ribosomal RNA [K01981]
* 123627842: large subunit 5S ribosomal RNA [K01981]
* 123627853: large subunit 5S ribosomal RNA [K01981]
* 123627865: large subunit 5S ribosomal RNA [K01981]
* 123627877: large subunit 5S ribosomal RNA [K01981]
* 123627889: large subunit 5S ribosomal RNA [K01981]
* 123627900: large subunit 5S ribosomal RNA [K01981]
* 123627910: large subunit 5S ribosomal RNA [K01981]
* 123627911: large subunit 5S ribosomal RNA [K01981]
* 123627912: large subunit 5S ribosomal RNA [K01981]
* 123627913: large subunit 5S ribosomal RNA [K01981]
* 123627914: large subunit 5S ribosomal RNA [K01981]
* 123627915: large subunit 5S ribosomal RNA [K01981]
* 123627916: large subunit 5S ribosomal RNA [K01981]
* 123627917: large subunit 5S ribosomal RNA [K01981]
* 123627918: large subunit 5S ribosomal RNA [K01981]
* 123627919: large subunit 5S ribosomal RNA [K01981]
* 123627921: large subunit 5S ribosomal RNA [K01981]
* 123627922: large subunit 5S ribosomal RNA [K01981]
* 123627923: large subunit 5S ribosomal RNA [K01981]
* 123627924: large subunit 5S ribosomal RNA [K01981]
* 123627925: large subunit 5S ribosomal RNA [K01981]
* 123627927: large subunit 5S ribosomal RNA [K01981]
* 123627928: large subunit 5S ribosomal RNA [K01981]
* 123627929: large subunit 5S ribosomal RNA [K01981]
* 123627930: large subunit 5S ribosomal RNA [K01981]
* 123627931: large subunit 5S ribosomal RNA [K01981]
* 123627932: large subunit 5S ribosomal RNA [K01981]
* 123627933: large subunit 5S ribosomal RNA [K01981]
* 123627934: large subunit 5S ribosomal RNA [K01981]
* 123627935: large subunit 5S ribosomal RNA [K01981]
* 123627936: large subunit 5S ribosomal RNA [K01981]
* 123627937: large subunit 5S ribosomal RNA [K01981]
* 123627938: large subunit 5S ribosomal RNA [K01981]
* 123627939: large subunit 5S ribosomal RNA [K01981]
* 123627940: large subunit 5S ribosomal RNA [K01981]
* 123627941: large subunit 5S ribosomal RNA [K01981]
* 123627943: large subunit 5S ribosomal RNA [K01981]
* 123627944: large subunit 5S ribosomal RNA [K01981]
* 123627945: large subunit 5S ribosomal RNA [K01981]
* 123627946: large subunit 5S ribosomal RNA [K01981]
* 123627947: large subunit 5S ribosomal RNA [K01981]
* 123627948: large subunit 5S ribosomal RNA [K01981]
* 123628005: ubiquitin-40S ribosomal protein S27a-like [K02977]
* 123628019: small subunit ribosomal protein S27e [K02978]
* 123628027: large subunit ribosomal protein L39e [K02924]
* 123628096: ubiquitin-40S ribosomal protein S27a-like [K02977]
* 123628138: large subunit ribosomal protein L23Ae [K02893]
* 123628155: small subunit ribosomal protein S26e [K02976]
* 123628171: large subunit ribosomal protein L30e [K02908]
* 123628208: large subunit ribosomal protein L44e [K02929]
* 123628209: large subunit ribosomal protein L42 [K17423]
* RPL15 (123628300): 60S ribosomal protein L15 [K02877]
* 123628303: large subunit ribosomal protein LP1 [K02942]
* 123628383: large subunit ribosomal protein L21e [K02889]
* RPS4X (123628438): 40S ribosomal protein S4, X isoform [K02987]
* 123628477: large subunit ribosomal protein L39e [K02924]
* RPL10 (123628487): 60S ribosomal protein L10 isoform X1 [K02866]
* 123628610: large subunit ribosomal protein L26e [K02898]
* 123628644: large subunit ribosomal protein L24e [K02896]
* 123628651: large subunit ribosomal protein L19e [K02885]
* MRPL3 (123628756): 39S ribosomal protein L3, mitochondrial isoform X1 [K02906]
* RPL39 (123628786): 60S ribosomal protein L39 [K02924]
* 123628811: small subunit ribosomal protein S18e [K02964]
* 123628886: large subunit ribosomal protein L21e [K02889]
* 123629053: small subunit ribosomal protein S4e [K02987]
* 123629054: small subunit ribosomal protein S4e [K02987]
* 123629156: large subunit 5S ribosomal RNA [K01981]
* 123629162: large subunit 5S ribosomal RNA [K01981]
* 123629173: large subunit 5S ribosomal RNA [K01981]
* 123629184: large subunit 5S ribosomal RNA [K01981]
* 123629195: large subunit 5S ribosomal RNA [K01981]
* 123629206: large subunit 5S ribosomal RNA [K01981]
* 123629213: large subunit 5S ribosomal RNA [K01981]
* 123629214: large subunit 5S ribosomal RNA [K01981]
* 123629215: large subunit 5S ribosomal RNA [K01981]
* 123629216: large subunit 5S ribosomal RNA [K01981]
* 123629217: large subunit 5S ribosomal RNA [K01981]
* 123629218: large subunit 5S ribosomal RNA [K01981]
* 123629219: large subunit 5S ribosomal RNA [K01981]
* 123629220: large subunit 5S ribosomal RNA [K01981]
* 123629221: large subunit 5S ribosomal RNA [K01981]
* 123629222: large subunit 5S ribosomal RNA [K01981]
* 123629223: large subunit 5S ribosomal RNA [K01981]
* 123629224: large subunit 5S ribosomal RNA [K01981]
* 123629225: large subunit 5S ribosomal RNA [K01981]
* 123629226: large subunit 5S ribosomal RNA [K01981]
* 123629227: large subunit 5S ribosomal RNA [K01981]
* 123629228: large subunit 5S ribosomal RNA [K01981]
* 123629229: large subunit 5S ribosomal RNA [K01981]
* 123629230: large subunit 5S ribosomal RNA [K01981]
* 123629231: large subunit 5S ribosomal RNA [K01981]
* 123629232: large subunit 5S ribosomal RNA [K01981]
* 123629233: large subunit 5S ribosomal RNA [K01981]
* 123629234: large subunit 5S ribosomal RNA [K01981]
* 123629235: large subunit 5S ribosomal RNA [K01981]
* 123629237: large subunit 5S ribosomal RNA [K01981]
* 123629238: large subunit 5S ribosomal RNA [K01981]
* 123629239: large subunit 5S ribosomal RNA [K01981]
* 123629240: large subunit 5S ribosomal RNA [K01981]
* 123629241: large subunit 5S ribosomal RNA [K01981]
* 123629242: large subunit 5S ribosomal RNA [K01981]
* 123629243: large subunit 5S ribosomal RNA [K01981]
* 123629244: large subunit 5S ribosomal RNA [K01981]
* 123629245: large subunit 5S ribosomal RNA [K01981]
* 123629246: large subunit 5S ribosomal RNA [K01981]
* 123629247: large subunit 5S ribosomal RNA [K01981]
* 123629248: large subunit 5S ribosomal RNA [K01981]
* 123629249: large subunit 5S ribosomal RNA [K01981]
* 123629250: large subunit 5S ribosomal RNA [K01981]
* 123629251: large subunit 5S ribosomal RNA [K01981]
* 123629252: large subunit 5S ribosomal RNA [K01981]
* 123629253: large subunit 5S ribosomal RNA [K01981]
* 123629254: large subunit 5S ribosomal RNA [K01981]
* 123629255: large subunit 5S ribosomal RNA [K01981]
* 123629256: large subunit 5S ribosomal RNA [K01981]
* 123629283: large subunit 5S ribosomal RNA [K01981]
* 123629289: large subunit 5S ribosomal RNA [K01981]
* 123629299: large subunit 5S ribosomal RNA [K01981]
* 123629300: large subunit 5S ribosomal RNA [K01981]
* 123629301: large subunit 5S ribosomal RNA [K01981]
* 123629302: large subunit 5S ribosomal RNA [K01981]
* 123629303: large subunit 5S ribosomal RNA [K01981]
* 123629304: large subunit 5S ribosomal RNA [K01981]
* 123629305: large subunit 5S ribosomal RNA [K01981]
* 123629306: large subunit 5S ribosomal RNA [K01981]
* 123629307: large subunit 5S ribosomal RNA [K01981]
* 123629308: large subunit 5S ribosomal RNA [K01981]
* 123629309: large subunit 5S ribosomal RNA [K01981]
* 123629310: large subunit 5S ribosomal RNA [K01981]
* 123629311: large subunit 5S ribosomal RNA [K01981]
* 123629312: large subunit 5S ribosomal RNA [K01981]
* 123629313: large subunit 5S ribosomal RNA [K01981]
* 123629314: large subunit 5S ribosomal RNA [K01981]
* 123629315: large subunit 5S ribosomal RNA [K01981]
* 123629316: large subunit 5S ribosomal RNA [K01981]
* 123629317: large subunit 5S ribosomal RNA [K01981]
* 123629318: large subunit 5S ribosomal RNA [K01981]
* 123629319: large subunit 5S ribosomal RNA [K01981]
* 123629320: large subunit 5S ribosomal RNA [K01981]
* 123629321: large subunit 5S ribosomal RNA [K01981]
* 123629322: large subunit 5S ribosomal RNA [K01981]
* 123629323: large subunit 5S ribosomal RNA [K01981]
* 123629325: large subunit 5S ribosomal RNA [K01981]
* 123629326: large subunit 5S ribosomal RNA [K01981]
* 123629327: large subunit 5S ribosomal RNA [K01981]
* 123629331: large subunit 5S ribosomal RNA [K01981]
* 123629343: large subunit 5S ribosomal RNA [K01981]
* 123629355: large subunit 5S ribosomal RNA [K01981]
* 123629356: large subunit 5S ribosomal RNA [K01981]
* 123629357: large subunit 5S ribosomal RNA [K01981]
* 123629358: large subunit 5S ribosomal RNA [K01981]
* 123629359: large subunit 5S ribosomal RNA [K01981]
* 123629360: large subunit 5S ribosomal RNA [K01981]
* 123629361: large subunit 5S ribosomal RNA [K01981]
* 123629362: large subunit 5S ribosomal RNA [K01981]
* 123629363: large subunit 5S ribosomal RNA [K01981]
* 123629364: large subunit 5S ribosomal RNA [K01981]
* 123629366: large subunit 5S ribosomal RNA [K01981]
* 123629367: large subunit 5S ribosomal RNA [K01981]
* 123629368: large subunit 5S ribosomal RNA [K01981]
* 123629369: large subunit 5S ribosomal RNA [K01981]
* 123629370: large subunit 5S ribosomal RNA [K01981]
* 123629371: large subunit 5S ribosomal RNA [K01981]
* 123629372: large subunit 5S ribosomal RNA [K01981]
* 123629378: large subunit 5S ribosomal RNA [K01981]
* 123629389: large subunit 5S ribosomal RNA [K01981]
* 123629395: large subunit 5S ribosomal RNA [K01981]
* 123629396: large subunit 5S ribosomal RNA [K01981]
* 123629397: large subunit 5S ribosomal RNA [K01981]
* 123629398: large subunit 5S ribosomal RNA [K01981]
* 123629399: large subunit 5S ribosomal RNA [K01981]
* 123629400: large subunit 5S ribosomal RNA [K01981]
* 123629402: large subunit 5S ribosomal RNA [K01981]
* 123629403: large subunit 5S ribosomal RNA [K01981]
* 123629404: large subunit 5S ribosomal RNA [K01981]
* 123629405: large subunit 5S ribosomal RNA [K01981]
* 123629406: large subunit 5S ribosomal RNA [K01981]
* 123629409: large subunit 5S ribosomal RNA [K01981]
* 123629421: large subunit 5S ribosomal RNA [K01981]
* 123629425: large subunit 5S ribosomal RNA [K01981]
* 123629426: large subunit 5S ribosomal RNA [K01981]
* 123629427: large subunit 5S ribosomal RNA [K01981]
* 123629428: large subunit 5S ribosomal RNA [K01981]
* 123629430: large subunit 5S ribosomal RNA [K01981]
* 123629431: large subunit 5S ribosomal RNA [K01981]
* 123629432: large subunit 5S ribosomal RNA [K01981]
* 123629433: large subunit 5S ribosomal RNA [K01981]
* 123629434: large subunit 5S ribosomal RNA [K01981]
* 123629435: large subunit 5S ribosomal RNA [K01981]
* 123629439: large subunit 5S ribosomal RNA [K01981]
* 123629451: large subunit 5S ribosomal RNA [K01981]
* 123629452: large subunit 5S ribosomal RNA [K01981]
* 123629453: large subunit 5S ribosomal RNA [K01981]
* 123629454: large subunit 5S ribosomal RNA [K01981]
* 123629455: large subunit 5S ribosomal RNA [K01981]
* 123629456: large subunit 5S ribosomal RNA [K01981]
* 123629457: large subunit 5S ribosomal RNA [K01981]
* 123629458: large subunit 5S ribosomal RNA [K01981]
* 123629459: large subunit 5S ribosomal RNA [K01981]
* 123629460: large subunit 5S ribosomal RNA [K01981]
* 123629461: large subunit 5S ribosomal RNA [K01981]
* 123629465: large subunit 5S ribosomal RNA [K01981]
* 123629476: large subunit 5S ribosomal RNA [K01981]
* 123629477: large subunit 5S ribosomal RNA [K01981]
* 123629478: large subunit 5S ribosomal RNA [K01981]
* 123629479: large subunit 5S ribosomal RNA [K01981]
* 123629480: large subunit 5S ribosomal RNA [K01981]
* 123629481: large subunit 5S ribosomal RNA [K01981]
* 123629482: large subunit 5S ribosomal RNA [K01981]
* 123629483: large subunit 5S ribosomal RNA [K01981]
* 123629484: large subunit 5S ribosomal RNA [K01981]
* 123629485: large subunit 5S ribosomal RNA [K01981]
* 123629486: large subunit 5S ribosomal RNA [K01981]
* 123629491: large subunit 5S ribosomal RNA [K01981]
* 123629501: large subunit 5S ribosomal RNA [K01981]
* 123629502: large subunit 5S ribosomal RNA [K01981]
* 123629503: large subunit 5S ribosomal RNA [K01981]
* 123629537: large subunit 5S ribosomal RNA [K01981]
* 123629538: large subunit 5S ribosomal RNA [K01981]
* 123629539: large subunit 5S ribosomal RNA [K01981]
* 123629540: large subunit 5S ribosomal RNA [K01981]
* 123629541: large subunit 5S ribosomal RNA [K01981]
* 123629548: large subunit 5S ribosomal RNA [K01981]
* 123629554: large subunit 5S ribosomal RNA [K01981]
* 123629555: large subunit 5S ribosomal RNA [K01981]
* 123629556: large subunit 5S ribosomal RNA [K01981]
* 123629557: large subunit 5S ribosomal RNA [K01981]
* 123629558: large subunit 5S ribosomal RNA [K01981]
* 123629559: large subunit 5S ribosomal RNA [K01981]
* 123629560: large subunit 5S ribosomal RNA [K01981]
* 123629561: large subunit 5S ribosomal RNA [K01981]
* 123629568: large subunit 5S ribosomal RNA [K01981]
* 123629571: large subunit 5S ribosomal RNA [K01981]
* 123629572: large subunit 5S ribosomal RNA [K01981]
* 123629573: large subunit 5S ribosomal RNA [K01981]
* 123629574: large subunit 5S ribosomal RNA [K01981]
* 123629575: large subunit 5S ribosomal RNA [K01981]
* 123629576: large subunit 5S ribosomal RNA [K01981]
* 123629585: large subunit 5S ribosomal RNA [K01981]
* 123629588: large subunit 5S ribosomal RNA [K01981]
* 123629589: large subunit 5S ribosomal RNA [K01981]
* 123629590: large subunit 5S ribosomal RNA [K01981]
* 123629591: large subunit 5S ribosomal RNA [K01981]
* 123629592: large subunit 5S ribosomal RNA [K01981]
* 123629593: large subunit 5S ribosomal RNA [K01981]
* 123629602: large subunit 5S ribosomal RNA [K01981]
* 123629604: large subunit 5S ribosomal RNA [K01981]
* 123629605: large subunit 5S ribosomal RNA [K01981]
* 123629606: large subunit 5S ribosomal RNA [K01981]
* 123629607: large subunit 5S ribosomal RNA [K01981]
* 123629608: large subunit 5S ribosomal RNA [K01981]
* 123629609: large subunit 5S ribosomal RNA [K01981]
* 123629618: large subunit 5S ribosomal RNA [K01981]
* 123629619: large subunit 5S ribosomal RNA [K01981]
* 123629620: large subunit 5S ribosomal RNA [K01981]
* 123629621: large subunit 5S ribosomal RNA [K01981]
* 123629647: large subunit 5S ribosomal RNA [K01981]
* 123629657: large subunit 5S ribosomal RNA [K01981]
* 123629658: large subunit 5S ribosomal RNA [K01981]
* 123629659: large subunit 5S ribosomal RNA [K01981]
* 123629660: large subunit 5S ribosomal RNA [K01981]
* 123629661: large subunit 5S ribosomal RNA [K01981]
* 123629663: large subunit 5S ribosomal RNA [K01981]
* 123629664: large subunit 5S ribosomal RNA [K01981]
* 123629672: large subunit 5S ribosomal RNA [K01981]
* 123629673: large subunit 5S ribosomal RNA [K01981]
* 123629674: large subunit 5S ribosomal RNA [K01981]
* 123629675: large subunit 5S ribosomal RNA [K01981]
* 123629676: large subunit 5S ribosomal RNA [K01981]
* 123629677: large subunit 5S ribosomal RNA [K01981]
* 123629678: large subunit 5S ribosomal RNA [K01981]
* 123629684: large subunit 5S ribosomal RNA [K01981]
* 123629685: large subunit 5S ribosomal RNA [K01981]
* 123629686: large subunit 5S ribosomal RNA [K01981]
* 123629687: large subunit 5S ribosomal RNA [K01981]
* 123629691: large subunit 5.8S ribosomal RNA [K01986]
* 123629693: small subunit 18S ribosomal RNA [K01979]
* 123629695: large subunit 28S/25S ribosomal RNA [K01982]
* 123629697: large subunit 5.8S ribosomal RNA [K01986]
* 123629699: small subunit 18S ribosomal RNA [K01979]
* 123629700: large subunit 28S/25S ribosomal RNA [K01982]
* 123629703: large subunit 5.8S ribosomal RNA [K01986]
* 123629705: large subunit 28S/25S ribosomal RNA [K01982]
* 123629706: large subunit 5S ribosomal RNA [K01981]
* 123629707: large subunit 5S ribosomal RNA [K01981]
* 123629713: large subunit 5S ribosomal RNA [K01981]
* 123629714: large subunit 5S ribosomal RNA [K01981]
* 123629715: large subunit 5S ribosomal RNA [K01981]
* 123629716: large subunit 5S ribosomal RNA [K01981]
* 123629722: large subunit 5S ribosomal RNA [K01981]
* 123629723: large subunit 5S ribosomal RNA [K01981]
* 123629726: large subunit 5S ribosomal RNA [K01981]
* 123629730: large subunit 5S ribosomal RNA [K01981]
* 123629731: large subunit 5S ribosomal RNA [K01981]
* 123629732: large subunit 5S ribosomal RNA [K01981]
* 123629734: large subunit 5.8S ribosomal RNA [K01986]
* 123629735: small subunit 18S ribosomal RNA [K01979]
* 123629737: large subunit 5.8S ribosomal RNA [K01986]
* 123629738: small subunit 18S ribosomal RNA [K01979]
* 123629739: large subunit 5.8S ribosomal RNA [K01986]
* 123629740: small subunit 18S ribosomal RNA [K01979]
* 123629741: large subunit 28S/25S ribosomal RNA [K01982]
* MRPS22 (123629887): 28S ribosomal protein S22, mitochondrial isoform X1 [K17401]
* 123630045: large subunit 5S ribosomal RNA [K01981]
* 123630051: large subunit 5S ribosomal RNA [K01981]
* 123630061: large subunit 5S ribosomal RNA [K01981]
* 123630062: large subunit 5S ribosomal RNA [K01981]
* 123630063: large subunit 5S ribosomal RNA [K01981]
* 123630064: large subunit 5S ribosomal RNA [K01981]
* 123630065: large subunit 5S ribosomal RNA [K01981]
* 123630066: large subunit 5S ribosomal RNA [K01981]
* 123630067: large subunit 5S ribosomal RNA [K01981]
* 123630068: large subunit 5S ribosomal RNA [K01981]
* 123630069: large subunit 5S ribosomal RNA [K01981]
* 123630071: large subunit 5S ribosomal RNA [K01981]
* 123630072: large subunit 5S ribosomal RNA [K01981]
* 123630073: large subunit 5S ribosomal RNA [K01981]
* 123630074: large subunit 5S ribosomal RNA [K01981]
* 123630075: large subunit 5S ribosomal RNA [K01981]
* 123630076: large subunit 5S ribosomal RNA [K01981]
* 123630082: large subunit 5S ribosomal RNA [K01981]
* 123630094: large subunit 5S ribosomal RNA [K01981]
* 123630105: large subunit 5S ribosomal RNA [K01981]
* 123630179: large subunit ribosomal protein L3e [K02925]
* RPL22L1 (123630259): 60S ribosomal protein L22-like 1 isoform X1 [K02891]
* MRPL47 (123630286): 39S ribosomal protein L47, mitochondrial [K17428]
* 123630295: small subunit ribosomal protein S4e [K02987]
* RPL35A (123630452): 60S ribosomal protein L35a [K02917]
* 123630578: large subunit ribosomal protein L6e [K02934]
* RPL24 (123630586): 60S ribosomal protein L24 [K02896]
* 123630654: small subunit ribosomal protein S23e [K02973]
* MRPL39 (123630655): 39S ribosomal protein L39, mitochondrial [K17420]
* RPS27L (123630760): 40S ribosomal protein S27-like [K02978]
* MRPL28 (123631389): 39S ribosomal protein L28, mitochondrial [K02902]
* MRPS34 (123631464): 28S ribosomal protein S34, mitochondrial [K17412]
* RPL3L (123631471): 60S ribosomal protein L3-like [K02925]
* RPS2 (123631473): 40S ribosomal protein S2 [K02981]
* RPL4 (123631642): 60S ribosomal protein L4 [K02930]
* MRPS18B (123631688): 28S ribosomal protein S18b, mitochondrial isoform X1 [K16174]
* 123631790: small subunit ribosomal protein S3Ae [K02984]
* 123631810: large subunit ribosomal protein L24e [K02896]
* RPS18 (123631825): 40S ribosomal protein S18 [K02964]
* MRPS10 (123631875): 28S ribosomal protein S10, mitochondrial [K02946]
* 123631878: large subunit ribosomal protein L22e [K02891]
* MRPL2 (123631902): 39S ribosomal protein L2, mitochondrial [K02886]
* MRPS18A (123631927): 39S ribosomal protein S18a, mitochondrial [K02963]
* MRPL14 (123631931): 39S ribosomal protein L14, mitochondrial [K02874]
* RPS15A (123632423): 40S ribosomal protein S15a [K02957]
* MRPS17 (123632672): 28S ribosomal protein S17, mitochondrial [K02961]
* 123632789: large subunit ribosomal protein L36e [K02920]
* RPS10 (123632828): 40S ribosomal protein S10 [K02947]
* RPS15 (123632849): 40S ribosomal protein S15 [K02958]
* RPL10A (123632853): 60S ribosomal protein L10a [K02865]
* 123632859: large subunit ribosomal protein L34e [K02915]
* 123633012: large subunit ribosomal protein L19e [K02885]
* 123633164: small subunit ribosomal protein S25e [K02975]
* RPS12 (123633287): 40S ribosomal protein S12 [K02951]
* 123633334: small subunit ribosomal protein S27e [K02978]
* 123633403: large subunit ribosomal protein L10e [K02866]
* MRPL18 (123633429): 39S ribosomal protein L18, mitochondrial isoform X1 [K02881]
* 123633504: large subunit 5S ribosomal RNA [K01981]
* 123633510: large subunit 5S ribosomal RNA [K01981]
* 123633521: large subunit 5S ribosomal RNA [K01981]
* 123633533: large subunit 5S ribosomal RNA [K01981]
* 123633545: large subunit 5S ribosomal RNA [K01981]
* 123633557: large subunit 5S ribosomal RNA [K01981]
* 123633566: large subunit 5S ribosomal RNA [K01981]
* 123633567: large subunit 5S ribosomal RNA [K01981]
* 123633568: large subunit 5S ribosomal RNA [K01981]
* 123633569: large subunit 5S ribosomal RNA [K01981]
* 123633570: large subunit 5S ribosomal RNA [K01981]
* 123633572: large subunit 5S ribosomal RNA [K01981]
* 123633573: large subunit 5S ribosomal RNA [K01981]
* 123633580: large subunit 5S ribosomal RNA [K01981]
* 123633592: large subunit 5S ribosomal RNA [K01981]
* 123633603: large subunit 5S ribosomal RNA [K01981]
* 123633614: large subunit 5S ribosomal RNA [K01981]
* 123633625: large subunit 5S ribosomal RNA [K01981]
* 123633636: large subunit 5S ribosomal RNA [K01981]
* 123633647: large subunit 5S ribosomal RNA [K01981]
* 123633659: large subunit 5S ribosomal RNA [K01981]
* 123633671: large subunit 5S ribosomal RNA [K01981]
* 123633677: large subunit 5S ribosomal RNA [K01981]
* 123633683: large subunit 5S ribosomal RNA [K01981]
* 123633694: large subunit 5S ribosomal RNA [K01981]
* MRPL54 (123633701): 39S ribosomal protein L54, mitochondrial isoform X1 [K17435]
* 123633707: large subunit 5S ribosomal RNA [K01981]
* 123633718: large subunit 5S ribosomal RNA [K01981]
* 123633730: large subunit 5S ribosomal RNA [K01981]
* 123633741: large subunit 5S ribosomal RNA [K01981]
* 123633752: large subunit 5S ribosomal RNA [K01981]
* 123633764: large subunit 5S ribosomal RNA [K01981]
* 123633776: large subunit 5S ribosomal RNA [K01981]
* 123633788: large subunit 5S ribosomal RNA [K01981]
* 123633794: large subunit 5S ribosomal RNA [K01981]
* 123633800: large subunit 5S ribosomal RNA [K01981]
* 123633812: large subunit 5S ribosomal RNA [K01981]
* 123633816: large subunit 5S ribosomal RNA [K01981]
* 123633817: large subunit 5S ribosomal RNA [K01981]
* 123633818: large subunit 5S ribosomal RNA [K01981]
* 123633819: large subunit 5S ribosomal RNA [K01981]
* 123633820: large subunit 5S ribosomal RNA [K01981]
* 123633821: large subunit 5S ribosomal RNA [K01981]
* 123633822: large subunit 5S ribosomal RNA [K01981]
* 123633823: large subunit 5S ribosomal RNA [K01981]
* 123633824: large subunit 5S ribosomal RNA [K01981]
* 123633825: large subunit 5S ribosomal RNA [K01981]
* 123633826: large subunit 5S ribosomal RNA [K01981]
* 123633828: large subunit 5S ribosomal RNA [K01981]
* 123633829: large subunit 5S ribosomal RNA [K01981]
* 123633830: large subunit 5S ribosomal RNA [K01981]
* 123633934: large subunit ribosomal protein L35 [K02916]
* 123633935: ubiquitin-40S ribosomal protein S27a-like [K02977]
* 123633936: large subunit ribosomal protein L17e [K02880]
* MRPS21 (123633940): 28S ribosomal protein S21, mitochondrial [K02970]
* RPS27 (123634013): 40S ribosomal protein S27 [K02978]
* DAP3 (123634078): 28S ribosomal protein S29, mitochondrial [K17408]
* MRPL24 (123634117): 39S ribosomal protein L24, mitochondrial [K02895]
* RPS8 (123634224): 40S ribosomal protein S8 [K02995]
* 123634298: large subunit ribosomal protein L38e [K02923]
* RPL11 (123634425): 60S ribosomal protein L11 [K02868]
* 123634437: large subunit ribosomal protein L39e [K02924]
* RPL22 (123634556): 60S ribosomal protein L22 [K02891]
* 123634632: large subunit ribosomal protein L39e [K02924]
* 123634786: large subunit ribosomal protein L7Ae [K02936]
* 123634845: large subunit ribosomal protein L29e [K02905]
* 123634852: small subunit ribosomal protein S27e [K02978]
* MRPL4 (123634962): 39S ribosomal protein L4, mitochondrial isoform X1 [K02926]
* MRPL9 (123635128): 39S ribosomal protein L9, mitochondrial [K02939]
* 123635268: large subunit ribosomal protein L32e [K02912]
* MRPS14 (123635277): 28S ribosomal protein S14, mitochondrial [K02954]
* 123635283: large subunit ribosomal protein L32e [K02912]
* RPL5 (123635398): 60S ribosomal protein L5 isoform X1 [K02932]
* 123635414: large subunit ribosomal protein L35Ae [K02917]
* 123635431: LOW QUALITY PROTEIN: ubiquitin-60S ribosomal protein L40-like [K02927]
* RPS28 (123635570): 40S ribosomal protein S28 [K02979]
* 123635613: small subunit ribosomal protein S4e [K02987]
* MRPL37 (123635616): 39S ribosomal protein L37, mitochondrial [K17418]
* 123635669: large subunit ribosomal protein L29e [K02905]
* 123635720: large subunit ribosomal protein L3e [K02925]
* MRPS15 (123635758): 28S ribosomal protein S15, mitochondrial [K02956]
* MRPL20 (123636014): 39S ribosomal protein L20, mitochondrial [K02887]
* 123636435: small subunit ribosomal protein S24e [K02974]
* 123636438: large subunit ribosomal protein L5e [K02932]
* 123636522: large subunit ribosomal protein L21e [K02889]
* RPL36 (123636565): 60S ribosomal protein L36 [K02920]
* RPS7 (123636569): 40S ribosomal protein S7 [K02993]
* 123636623: large subunit ribosomal protein L39e [K02924]
* MRPL33 (123636748): 39S ribosomal protein L33, mitochondrial [K02913]
* RPS27A (123636925): ubiquitin-40S ribosomal protein S27a [K02977]
* 123637064: large subunit ribosomal protein L23Ae [K02893]
* MRPL53 (123637084): 39S ribosomal protein L53, mitochondrial [K17434]
* MRPL19 (123637101): 39S ribosomal protein L19, mitochondrial [K02884]
* MRPL35 (123637140): 39S ribosomal protein L35, mitochondrial [K02916]
* MRPS5 (123637193): 28S ribosomal protein S5, mitochondrial [K02988]
* MRPL30 (123637239): 39S ribosomal protein L30, mitochondrial [K02907]
* RPL31 (123637259): 60S ribosomal protein L31 isoform X1 [K02910]
* MRPS9 (123637281): 28S ribosomal protein S9, mitochondrial [K02996]
* RPL9 (123637373): 60S ribosomal protein L9 [K02940]
* 123637430: large subunit ribosomal protein L14e [K02875]
* 123637699: small subunit ribosomal protein S6e [K02991]
* 123637742: large subunit ribosomal protein L26e [K02898]
* RPL26L1 (123637950): 60S ribosomal protein L26-like 1 [K02898]
* MRPL22 (123638029): 39S ribosomal protein L22, mitochondrial isoform X1 [K02890]
* RPS14 (123638067): 40S ribosomal protein S14 [K02955]
* RPL32 (123638135): 60S ribosomal protein L32 [K02912]
* 123638292: large subunit ribosomal protein L21e [K02889]
* 123638440: large subunit ribosomal protein L35Ae [K02917]
* RPS3A (123638483): 40S ribosomal protein S3a [K02984]
* 123638489: large subunit ribosomal protein L17e [K02880]
* 123638573: large subunit ribosomal protein L30 [K02907]
* UBA52 (123638661): ubiquitin-60S ribosomal protein L40 [K02927]
* 123638884: large subunit ribosomal protein L23Ae [K02893]
* 123638897: large subunit ribosomal protein L23Ae [K02893]
* 123638937: large subunit 5S ribosomal RNA [K01981]
* 123639280: small subunit ribosomal protein S16e [K02960]
* MRPL34 (123639314): 39S ribosomal protein L34, mitochondrial [K02914]
* MRPL42 (123639444): 39S ribosomal protein L42, mitochondrial [K17423]
* RPL18A (123639588): 60S ribosomal protein L18a [K02882]
* RPS26 (123639668): 40S ribosomal protein S26 [K02976]
* MRPS35 (123639902): 28S ribosomal protein S35, mitochondrial isoform X1 [K17413]
* 123639939: large subunit ribosomal protein L9e [K02940]
* 123639990: small subunit ribosomal protein S36 [K17414]
* 123640112: large subunit ribosomal protein L23Ae [K02893]
* MRPL51 (123640127): 39S ribosomal protein L51, mitochondrial [K17432]
* RPL3 (123640345): 60S ribosomal protein L3 [K02925]
* 123640614: large subunit ribosomal protein L15e [K02877]
* 123640704: small subunit ribosomal protein S33 [K17411]
* 123640774: large subunit ribosomal protein L21e [K02889]
* 123640785: large subunit 5S ribosomal RNA [K01981]
* 123640893: large subunit 5S ribosomal RNA [K01981]
* 123640993: large subunit ribosomal protein L21e [K02889]
* RPS3 (123641023): 40S ribosomal protein S3 [K02985]
* MRPL48 (123641055): 39S ribosomal protein L48, mitochondrial isoform X1 [K17429]
* MRPL49 (123641385): 39S ribosomal protein L49, mitochondrial [K17430]
* FAU (123641386): ubiquitin-like protein fubi and ribosomal protein S30 [K02983]
* 123641416: large subunit ribosomal protein L6e [K02934]
* RPS25 (123641500): 40S ribosomal protein S25 [K02975]
* 123641510: large subunit ribosomal protein L39e [K02924]
* 123641538: large subunit ribosomal protein L39e [K02924]
* 123641770: small subunit ribosomal protein S33 [K17411]
* MRPL11 (123641900): 39S ribosomal protein L11, mitochondrial [K02867]
* 123642249: small subunit ribosomal protein S36 [K17414]
* MRPL17 (123642369): 39S ribosomal protein L17, mitochondrial [K02879]
* 123642371: large subunit ribosomal protein L17 [K02879]
* RPL27A (123642406): 60S ribosomal protein L27a [K02900]
* RPS13 (123642483): 40S ribosomal protein S13 [K02953]
* 123642598: large subunit ribosomal protein L35Ae [K02917]
* 123642642: large subunit ribosomal protein L22e [K02891]
* MRPL16 (123642752): 39S ribosomal protein L16, mitochondrial [K02878]
* MRPL21 (123642810): 39S ribosomal protein L21, mitochondrial isoform X1 [K02888]
* MRPL23 (123642913): 39S ribosomal protein L23, mitochondrial [K02892]
* RPLP2 (123642953): 60S acidic ribosomal protein P2 [K02943]
* 123643442: small subunit ribosomal protein S21 [K02970]
* MRPL44 (123643539): 39S ribosomal protein L44, mitochondrial [K17425; EC 3.1.26.-]
* 123643573: large subunit ribosomal protein L27e [K02901]
* 123643593: large subunit ribosomal protein L39e [K02924]
* 123643660: large subunit ribosomal protein L35Ae [K02917]
* RPL37A (123643681): 60S ribosomal protein L37a [K02921]
* 123643768: large subunit ribosomal protein L15e [K02877]
* 123643856: large subunit ribosomal protein L21e [K02889]
* 123643911: large subunit ribosomal protein L44e [K02929]
* 123644048: small subunit ribosomal protein S15Ae [K02957]
* 123644078: large subunit ribosomal protein L27e [K02901]
* 123644103: small subunit ribosomal protein SAe [K02998]
* 123644348: large subunit ribosomal protein L39e [K02924]
* 123644367: large subunit ribosomal protein L23Ae [K02893]
* 123644495: large subunit ribosomal protein L18 [K02881]
* RPL30 (123644570): 60S ribosomal protein L30 [K02908]
* RPS20 (123644609): 40S ribosomal protein S20 [K02969]
* 123644716: large subunit ribosomal protein L17e [K02880]
* MRPL15 (123644732): 39S ribosomal protein L15, mitochondrial [K02876]
* RPL8 (123644837): 60S ribosomal protein L8 [K02938]
* 123644936: small subunit ribosomal protein S4e [K02987]
* RPL7 (123644973): 60S ribosomal protein L7 [K02937]
* 123644986: small subunit ribosomal protein S4e [K02987]
* 123644993: small subunit ribosomal protein S27e [K02978]
* 123645016: large subunit ribosomal protein L23Ae [K02893]
* MRPS28 (123645049): 28S ribosomal protein S28, mitochondrial [K17407]
* RPS17 (123645084): 40S ribosomal protein S17 [K02962]
* MRPS11 (123645160): 28S ribosomal protein S11, mitochondrial [K02948]
* MRPL46 (123645161): 39S ribosomal protein L46, mitochondrial [K17427]
* MRPL13 (123645219): 39S ribosomal protein L13, mitochondrial [K02871]
* 123645637: small subunit ribosomal protein S25e [K02975]
* 123645664: small subunit ribosomal protein SAe [K02998]
* 123645688: small subunit ribosomal protein S3Ae [K02984]
* MRPL50 (123645781): 39S ribosomal protein L50, mitochondrial isoform X1 [K17431]
* 123645850: small subunit ribosomal protein S18e [K02964]
* 123645867: large subunit ribosomal protein L23Ae [K02893]
* 123645947: small subunit ribosomal protein S15 [K02956]
* RPS6 (123645978): 40S ribosomal protein S6 [K02991]
* MRPS2 (123646026): 28S ribosomal protein S2, mitochondrial [K02967]
* RPL35 (123646056): 60S ribosomal protein L35 [K02918]
* 123646174: small subunit ribosomal protein S20e [K02969]
* RPL12 (123646441): 60S ribosomal protein L12 [K02870]
* MRPL41 (123646610): 39S ribosomal protein L41, mitochondrial [K17422]
* RPL7A (123646624): 60S ribosomal protein L7a [K02936]
* 123647220: large subunit ribosomal protein L30e [K02908]
* 123647231: large subunit ribosomal protein L35Ae [K02917]
* 123647250: large subunit ribosomal protein L9e [K02940]
* 123647310: small subunit ribosomal protein S26e [K02976]
* MRPS24 (123647364): 28S ribosomal protein S24, mitochondrial [K17403]
* MRPL32 (123647468): 39S ribosomal protein L32, mitochondrial [K02911]
* 123647571: small subunit ribosomal protein S12e [K02951]
* 123647633: large subunit ribosomal protein L34e [K02915]
* MRPS33 (123647644): 28S ribosomal protein S33, mitochondrial [K17411]
* 123647711: large subunit ribosomal protein L7e [K02937]
* 123647992: large subunit ribosomal protein L15e [K02877]
* MRPL36 (123648017): 39S ribosomal protein L36, mitochondrial [K02919]
* 123648051: large subunit ribosomal protein L21e [K02889]
* 123648075: large subunit ribosomal protein L32e [K02912]
* 123648103: small subunit ribosomal protein S21e [K02971]
* MRPS30 (123648228): 39S ribosomal protein S30, mitochondrial [K17409]
* KGD4 (123648325): 28S ribosomal protein S36, mitochondrial [K17414]
* MRPS27 (123648369): 28S ribosomal protein S27, mitochondrial [K17406]
* RPS23 (123648387): 40S ribosomal protein S23 [K02973]
* RPL37 (123648437): 60S ribosomal protein L37 [K02922]
* 123648641: large subunit ribosomal protein L39e [K02924]
* 123648669: large subunit 5S ribosomal RNA [K01981]
* 123648879: large subunit ribosomal protein L23Ae [K02893]
* 123648887: large subunit ribosomal protein L5e [K02932]
* RPL21 (123648934): 60S ribosomal protein L21 [K02889]
* 123649016: large subunit ribosomal protein L17e [K02880]
* 123649078: large subunit ribosomal protein L17e [K02880]
* MRPL55 (123649127): 39S ribosomal protein L55, mitochondrial [K17436]
* MRPS31 (123649233): 28S ribosomal protein S31, mitochondrial [K17410]
* 123649413: small subunit ribosomal protein S36 [K17414]
* RPL36AL (123649625): 60S ribosomal protein L36a-like [K02929]
* RPS29 (123649652): 40S ribosomal protein S29 [K02980]
* 123649674: ubiquitin-like [K02927]
* RPL10L (123649680): 60S ribosomal protein L10-like [K02866]
* 123649736: large subunit ribosomal protein L21e [K02889]
* 123649771: large subunit ribosomal protein L39e [K02924]
* RPS24 (123649955): 40S ribosomal protein S24 isoform X1 [K02974]
* MRPL43 (123650120): 39S ribosomal protein L43, mitochondrial [K17424]
* 123650280: large subunit ribosomal protein L17e [K02880]
* 123650332: large subunit ribosomal protein L10Ae [K02865]
* MRPS16 (123650358): 28S ribosomal protein S16, mitochondrial [K02959]
* 123650529: large subunit 5.8S ribosomal RNA [K01986]
* MRPL12 (123650699): 39S ribosomal protein L12, mitochondrial [K02935]
* RPL38 (123650745): 60S ribosomal protein L38 [K02923]
* MRPS7 (123650788): 28S ribosomal protein S7, mitochondrial [K02992]
* MRPL38 (123650814): 39S ribosomal protein L38, mitochondrial [K17419]
* RPL26 (123650933): 60S ribosomal protein L26 [K02898]
* 123650936: large subunit ribosomal protein L39e [K02924]
* 123650938: small subunit ribosomal protein S12e [K02951]
* LRP42_mgr02 (68929170): 12S ribosomal RNA [K26191]
* LRP42_mgr01 (68929172): 16S ribosomal RNA [K26192]

The pathway described above: Ribosome - Lemur catta (Ring-tailed lemur)
KEGG pathway lcat03010
Class: Genetic Information Processing > Translation
